# Lipid metabolism > fatty acid biosynthesis > fatty acid desaturation > delta-9 stearoyl-ACP desaturase

Organism: Pisum sativum
Source: MapMan bin assignment (PLAZA 5.0)

Genes assigned to this bin (4):
- Psat0s3275g0040
- Psat6g040040
- Psat7g119680
- Psat5g083080

Identifier: 5.1.7.2
Parent bin: Lipid metabolism > fatty acid biosynthesis > fatty acid desaturation
